MapMan bin: Protein homeostasis > ubiquitin-proteasome system > ubiquitin-fold protein conjugation > ubiquitin conjugation (ubiquitylation) > ubiquitin-conjugating E2 protein (UBC)
Species: Magnolia biondii
Database: MapMan bin assignment (PLAZA 5.0)
Identifier: 19.2.2.1.3
Parent bin: Protein homeostasis > ubiquitin-proteasome system > ubiquitin-fold protein conjugation > ubiquitin conjugation (ubiquitylation)

Genes assigned to this bin (19):
- MBI05_g12106_MAGBIO
- MBI06_g26009_MAGBIO
- MBI11_g23647_MAGBIO
- MBI17_g31748_MAGBIO
- MBI04_g23922_MAGBIO
- MBI01_g12910_MAGBIO
- MBI17_g33789_MAGBIO
- MBI13_g32884_MAGBIO
- MBI04_g26282_MAGBIO
- MBI05_g07502_MAGBIO
- MBI07_g43318_MAGBIO
- MBI11_g34371_MAGBIO
- MBI14_g46412_MAGBIO
- MBI19_g07231_MAGBIO
- MBI19_g10815_MAGBIO
- MBI15_g19743_MAGBIO
- MBI18_g17943_MAGBIO
- MBI02_g23562_MAGBIO
- MBI07_g03173_MAGBIO
